Pathway: RNA degradation - Halioglobus japonicus
KEGG pathway hja03018
Organism: Halioglobus japonicus (Prokaryotes > Bacteria > other Gammaproteobacteria > Halioglobus)
Genes are placed on KEGG's reference pathway by orthology. The organism may not use every step.
Class: Genetic Information Processing > Folding, sorting and degradation

Genes
BST95_11715: ribonuclease E [K08300; EC 3.1.26.12]
BST95_18420: ATP-dependent RNA helicase RhlB [K03732; EC 5.6.2.7]
BST95_14880: phosphopyruvate hydratase [K01689; EC 4.2.1.11]
BST95_18505: polyribonucleotide nucleotidyltransferase [K00962; EC 2.7.7.8]
BST95_09335: ATP-dependent RNA helicase RhlE [K11927; EC 5.6.2.7]
BST95_00195: ribonuclease R [K12573; EC 3.1.13.1]
BST95_04235: ATP-dependent RNA helicase [K05592; EC 5.6.2.7]
BST95_06475: transcription termination factor Rho [K03628]
BST95_08820: MBL fold metallo-hydrolase [K12574; EC 3.1.-.-]
BST95_08320: molecular chaperone DnaK [K04043]
BST95_08695: chaperonin GroL [K04077; EC 5.6.1.7]
BST95_00590: RNA chaperone Hfq [K03666]
BST95_13155: polyphosphate kinase 1 [K00937; EC 2.7.4.1]
BST95_06480: polyphosphate kinase 2 [K22468; EC 2.7.4.34]
BST95_05825: poly(A) polymerase [K00970; EC 2.7.7.19]
